Organism: Nestor notabilis. Proteins placed by automatic annotation (unreviewed entries).

Sub-pathway: D-ribose 5-phosphate from D-ribulose 5-phosphate (non-oxidative stage)
Step 1 of 1: ribose-5-phosphate isomerase (EC 5.3.1.6). Genes: N333_01512 (A0A091SZ10)
  aldehydo-D-ribose 5-phosphate = D-ribulose 5-phosphate [RHEA:14657]

Sub-pathway: D-glyceraldehyde 3-phosphate and beta-D-fructose 6-phosphate from D-ribose 5-phosphate and D-xylulose 5-phosphate (non-oxidative stage)
Step 2 of 3: transaldolase (EC 2.2.1.2). Genes: N333_02232 (A0A091RS83)
  D-sedoheptulose 7-phosphate + D-glyceraldehyde 3-phosphate = D-erythrose 4-phosphate + beta-D-fructose 6-phosphate [RHEA:17053]

Pathway: pentose phosphate pathway (carbohydrate degradation) in Nestor notabilis.
